A KEGG organism pathway
Organism: Carnobacterium viridans (Prokaryotes > Bacteria > Bacilli > Carnobacterium)
Projected from a reference pathway through KEGG orthologs, so not all of it need apply to this organism.
Only part of this genome's gene assignments is listed here.

Genes
rplA (LHA31_07090): large subunit ribosomal protein L1 [K02863]
rplJ (LHA31_07095): large subunit ribosomal protein L10 [K02864]
rplK (LHA31_07085): large subunit ribosomal protein L11 [K02867]
rplM (LHA31_07330): large subunit ribosomal protein L13 [K02871]
rplN (LHA31_07215): large subunit ribosomal protein L14 [K02874]
rplO (LHA31_07260): large subunit ribosomal protein L15 [K02876]
rplP (LHA31_07200): large subunit ribosomal protein L16 [K02878]
rplQ (LHA31_07300): large subunit ribosomal protein L17 [K02879]
rplR (LHA31_07245): large subunit ribosomal protein L18 [K02881]
rplS (LHA31_01770): large subunit ribosomal protein L19 [K02884]
rplT (LHA31_03290): large subunit ribosomal protein L20 [K02887]
rplU (LHA31_02415): large subunit ribosomal protein L21 [K02888]
rplV (LHA31_07190): large subunit ribosomal protein L22 [K02890]
rplW (LHA31_07175): large subunit ribosomal protein L23 [K02892]
rplX (LHA31_07220): large subunit ribosomal protein L24 [K02895]
rpmA (LHA31_02405): large subunit ribosomal protein L27 [K02899]
rpmB (LHA31_01855): large subunit ribosomal protein L28 [K02902]
rpmC (LHA31_07205): large subunit ribosomal protein L29 [K02904]
rpmD (LHA31_07255): large subunit ribosomal protein L30 [K02907]
rpmF (LHA31_03010): large subunit ribosomal protein L32 [K02911]
rpmG (LHA31_00235): large subunit ribosomal protein L33 [K02913]
rpmG (LHA31_07055): large subunit ribosomal protein L33 [K02913]
rpmH (LHA31_06775): large subunit ribosomal protein L34 [K02914]
rpmI (LHA31_03295): large subunit ribosomal protein L35 [K02916]
rpmJ (LHA31_07280): large subunit ribosomal protein L36 [K02919]
rplD (LHA31_07170): large subunit ribosomal protein L4 [K02926]
rplE (LHA31_07225): large subunit ribosomal protein L5 [K02931]
rplF (LHA31_07240): large subunit ribosomal protein L6 [K02933]
rplL (LHA31_07100): large subunit ribosomal protein L7/L12 [K02935]
rpsA (LHA31_01620): small subunit ribosomal protein S1 [K02945]
rpsJ (LHA31_07160): small subunit ribosomal protein S10 [K02946]
rpsK (LHA31_07290): small subunit ribosomal protein S11 [K02948]
rpsL (LHA31_07130): small subunit ribosomal protein S12 [K02950]
rpsM (LHA31_07285): small subunit ribosomal protein S13 [K02952]
rpsO (LHA31_02055): small subunit ribosomal protein S15 [K02956]
rpsP (LHA31_01790): small subunit ribosomal protein S16 [K02959]
rpsQ (LHA31_07210): small subunit ribosomal protein S17 [K02961]
rpsR (LHA31_06730): small subunit ribosomal protein S18 [K02963]
rpsS (LHA31_07185): small subunit ribosomal protein S19 [K02965]
rpsB (LHA31_01380): small subunit ribosomal protein S2 [K02967]
rpsT (LHA31_02065): small subunit ribosomal protein S20 [K02968]
rpsU (LHA31_01010): small subunit ribosomal protein S21 [K02970]
rpsC (LHA31_07195): small subunit ribosomal protein S3 [K02982]
rpsD (LHA31_02825): small subunit ribosomal protein S4 [K02986]
rpsE (LHA31_07250): small subunit ribosomal protein S5 [K02988]
rpsF (LHA31_06740): small subunit ribosomal protein S6 [K02990]
rpsG (LHA31_07135): small subunit ribosomal protein S7 [K02992]
rpsH (LHA31_07235): small subunit ribosomal protein S8 [K02994]
rpsI (LHA31_07335): small subunit ribosomal protein S9 [K02996]

Name of this pathway: Ribosome - Carnobacterium viridans
KEGG pathway cvd03010
Class: Genetic Information Processing > Translation
